Dafachronic acid biosynthesis in Galbula dea

Class: Steroid hormone biosynthesis. Proteins placed by automatic annotation (unreviewed entries).

Member: cholesterol 7-desaturase (EC 1.14.19.21). Genes: Daf36 (GALDEA_R07394, A0A7K9SW82)
  cholesterol + NADH + O2 + H(+) = 7-dehydrocholesterol + NAD(+) + 2 H2O [RHEA:51644]
  cholesterol + NADPH + O2 + H(+) = 7-dehydrocholesterol + NADP(+) + 2 H2O [RHEA:45024]
